Organism: Vaccinium macrocarpon
Source: MapMan bin assignment (PLAZA 5.0)

Polypeptide (1):
vmacro22125

MapMan bin: Phytohormone action > signalling peptides > NCRP (non-cysteine-rich-peptide) category > DVL/ROT-peptide activity
Identifier: 11.10.1.6
Parent bin: Phytohormone action > signalling peptides > NCRP (non-cysteine-rich-peptide) category
Child terms with annotated genes: Phytohormone action > signalling peptides > NCRP (non-cysteine-rich-peptide) category > DVL/ROT-peptide activity > DVL/RTFL-precursor polypeptide (1)
